EMBL GEMs Massilia alkalitolerans DSM 17462: Reactions with no subsystem
Organism: Massilia alkalitolerans DSM 17462
15 reactions and 12 genes.

1. Alcohol dehydrogenase (propanol) (ALCD3), EC 1.1.1.202
   NAD+ + 1-Propanol ⇌ H+ + NADH + Propanal  (cytosol)
   Genes: WP_027864653.1

2. Arsenate reductase (thioredoxin) (ASR2), EC 1.20.4.4
   Arsenate + Reduced thioredoxin → Arsenite + H2O + Oxidized thioredoxin  (cytosol)
   Genes: WP_027865686.1

3. CYSS2, EC 2.5.1.47
   O-Acetyl-L-serine + Thiosulfate → Acetate + S-Sulfo-L-cysteine  (cytosol)
   Genes: WP_027864820.1

4. 3 hydroxyacyl CoA dehydratase  3 hydroxydodecanoyl CoA (ECOAH5_2)
   (S)-3-Hydroxydodecanoyl-CoA ⇌ H2O + Trans Dodec 2 enoyl CoA  (cytosol)

5. Glutaredoxin reductase (GRXR), EC 1.8.4.2
   Glutaredoxin (oxidized) + 2 Reduced glutathione → Glutaredoxin (reduced) + Oxidized glutathione  (cytosol)
   Genes: WP_027866431.1 or WP_027867491.1

6. Glutathione peroxidase (GTHPe_1)
   Oxidized glutathione + 2 H2O ⇌ 2 Reduced glutathione + Hydrogen peroxide  (extracellular space)
   Genes: WP_027866967.1

7. 3 hydroxyacyl CoA dehydrogenase  acetoacetyl CoA (HACD1_2)
   Acetoacetyl-CoA + H+ + NADH ⇌ NAD+ + S 3 Hydroxybutyryl CoA  (cytosol)
   Genes: WP_027865699.1

8. 3 hydroxyacyl CoA dehydratase  3 hydroxybutanoyl CoA (ECOAH1_2)
   S 3 Hydroxybutyryl CoA ⇌ Crotonoyl-CoA + H2O  (cytosol)

9. HOPNTAL3, EC 4.1.3.39
   4-Hydroxy-2-oxopentanoate → Acetaldehyde + Pyruvate  (cytosol)
   Genes: WP_027864900.1

10. Alcohol dehydrogenase (ethanol, NADP) (ALCD2yi), EC 1.1.1.71
   Acetaldehyde + H+ + NADPH → Ethanol + NADP+  (cytosol)
   Genes: WP_027867579.1

11. 3-ketoacyl-CoA thiolase (KAT2), EC 2.3.1.9
   3-Oxohexanoyl-CoA + CoA → Acetyl-CoA + Butanoyl-CoA  (cytosol)
   Genes: WP_027866424.1

12. Hydroxymethylglutaryl CoA synthase (ir) (HMGCOASi), EC 2.3.3.10
   Acetoacetyl-CoA + Acetyl-CoA + H2O → CoA + H+ + Hydroxymethylglutaryl CoA  (cytosol)

13. Phosphoglycerate mutase (PGM_1), EC 5.4.2.12
   3-Phospho-D-glycerate ⇌ D-Glycerate 2-phosphate  (cytosol)
   Genes: WP_027865799.1

14. Succinyldiaminopimelate transaminase (SDPTAi), EC 2.6.1.17
   L-Glutamate + N-Succinyl-2-L-amino-6-oxoheptanedioate → 2-Oxoglutarate + N-Succinyl-LL-2,6-diaminoheptanedioate  (cytosol)
   Genes: WP_027864942.1

15. Biomass reaction (Growth)
   0.000215957 10-Formyltetrahydrofolate + 0.497466 L-Alanine + 0.000215957 S-Adenosyl-L-methionine + 0.286451 L-Arginine + 0.233442 L-Asparagine + 0.233442 L-Aspartate + 52.4155 ATP + 0.00504062 Calcium + 0.00504062 Chloride + 0.000557809 CoA + 9.68419e-05 Co2+ + 0.129292 CTP + 0.000686609 Cu2+ + 0.0886878 L-Cysteine + 0.0253397 DATP + 0.0261638 DCTP + 0.0261638 DGTP + 0.0253397 DTTP + 0.000215957 FAD + 0.00650293 Fe2+ + 0.00756142 Fe3+ + 0.254849 L-Glutamine + 0.254849 L-Glutamate + 0.59329 Glycine + 0.208303 GTP + 47.0666 H2O + 0.0917461 L-Histidine + 0.281354 L-Isoleucine + 0.189029 Potassium + 0.436303 L-Leucine + 0.332324 L-Lysine + 0.148832 L-Methionine + 0.00840103 Magnesium + 0.000215957 5,10-Methylenetetrahydrofolate + 0.000669178 Mn2+ + 9.68419e-05 Menaquinol 8 + 0.00177318 NAD+ + 0.000432883 NADP+ + 0.179414 L-Phenylalanine + 0.214074 L-Proline + 0.000215957 Pyridoxal 5'-phosphate + 0.000215957 Riboflavin + 0.208977 L-Serine + 0.004201 Sulfate + 0.000215957 5,6,7,8-Tetrahydrofolate + 0.000215957 Thiamine diphosphate + 0.245675 L-Threonine + 0.0550478 L-Tryptophan + 0.133541 L-Tyrosine + 0.0968419 Undecaprenyl-diphospho-N-acetylmuramoyl-(N-acetylglucosamine)-L-ala-D-glu-meso-2,6-diaminopimeloyl-D-ala-D-ala + 0.139553 UTP + 0.409798 L-Valine + 0.000330231 Zinc → 52.2462 ADP + 52.2462 H+ + 52.242 Phosphate + 0.749462 Diphosphate  (cytosol)

Genes: WP_027867579.1, WP_027864653.1, WP_027865686.1, WP_027864820.1, WP_027866431.1, WP_027867491.1, WP_027866967.1, WP_027865699.1, WP_027864900.1, WP_027866424.1, WP_027865799.1, WP_027864942.1